EMBL GEMs Pseudovibrio axinellae DSM 24994: Aromatic Compound degradation
Organism: Pseudovibrio axinellae DSM 24994
6 reactions and 5 genes.
The model file names no subsystems; reactions are grouped by the subsystem or pathway that their identifiers have in BiGG, VMH, KEGG or MetaCyc, so a group may be only a fragment of its pathway.

1. Benzoate CoA ligase (BCOALIG), EC 6.2.1.25
   ATP + Coenzyme A + 4 H+ + Benzoate → AMP + Diphosphate + Benzoyl-CoA  (cytosol)
   Genes: WP_068007639.1

2. Benzoylsuccinyl-CoA thiolase (BSCT)
   Coenzyme A + 4 H+ + O-Succinylbenzoyl-CoA ⇌ Succinyl-CoA + Benzoyl-CoA  (cytosol)

3. Succinyl:benzoate CoA transferase (SUCBZT1)
   4 H+ + Succinyl-CoA + Benzoate ⇌ Succinate + Benzoyl-CoA  (cytosol)
   Genes: WP_068010646.1

4. Succinyl:4-hydroxybenzoate CoA transferase (SUCBZT2)
   4-Hydroxybenzoate + Succinyl-CoA ⇌ Succinate + 4 hydroxybenoyl CoA  (cytosol)
   Genes: WP_068010646.1

5. 4-hydroxybenzoylCoA reducatse (4HBZR)
   6 H+ + 4 hydroxybenoyl CoA + Ferredoxin (reduced form 4:2) → H2O + Benzoyl-CoA + Ferredoxin (oxidized form 4:2)  (cytosol)
   Genes: WP_068000420.1 and WP_068003721.1 and WP_068009876.1

6. 4-hydroxybenzoate--coenzyme A ligase (BCOALIG2), EC 6.2.1.27
   4-Hydroxybenzoate + ATP + Coenzyme A → AMP + Diphosphate + 4 hydroxybenoyl CoA  (cytosol)
   Genes: WP_068007639.1